Organism: Chryseobacterium cheonjiense. Proteins placed by automatic annotation (unreviewed entries).

Member: 6-carboxytetrahydropterin synthase (EC 4.1.2.50). Genes: HHL20_00960 (A0A7Y0A3A9)
  7,8-dihydroneopterin 3'-triphosphate + H2O = 6-carboxy-5,6,7,8-tetrahydropterin + triphosphate + acetaldehyde + 2 H(+) [RHEA:27966]
Member: 7-carboxy-7-deazaguanine synthase (EC 4.3.99.3). Genes: queE (HHL20_14230, A0A7Y0A883)
  6-carboxy-5,6,7,8-tetrahydropterin + H(+) = 7-carboxy-7-carbaguanine + NH4(+) [RHEA:27974]

Pathway: 7-cyano-7-deazaguanine biosynthesis (purine metabolism) in Chryseobacterium cheonjiense.
